# Peroxisome - Shewanella algae
KEGG pathway salg04146
Organism: Shewanella algae (Prokaryotes > Bacteria > other Gammaproteobacteria > Shewanella)
Genes are placed on KEGG's reference pathway by orthology. The organism may not use every step.
Only part of this genome's gene assignments is listed here.
Class: Cellular Processes > Transport and catabolism

## Genes
* BS332_19475: isocitrate dehydrogenase (NADP(+)) [K00031; EC 1.1.1.42]
* BS332_05230: alanine--glyoxylate aminotransferase [K00830; EC 2.6.1.44, 2.6.1.45, 2.6.1.51]
* BS332_01915: hypothetical protein [K01897; EC 6.2.1.3]
* BS332_05545: AMP-dependent synthetase [K01897; EC 6.2.1.3]
* BS332_07850: long-chain fatty acid--CoA ligase [K01897; EC 6.2.1.3]
* BS332_11745: long-chain fatty acid--CoA ligase [K01897; EC 6.2.1.3]
